Glycosylphosphatidylinositol-anchor biosynthesis in Thermoanaerobacterium aotearoense SCUT27

Class: Glycolipid biosynthesis. Proteins placed by automatic annotation (unreviewed entries).

Other members. Genes: V518_1001 (W9ECA1)
